Oxidative phosphorylation in Candidatus Planktophila sulfonica

Class: Energy metabolism. Proteins placed by automatic annotation (unreviewed entries).

Member: cytochrome-c oxidase (EC 7.1.1.9). Genes: A1sIA56_03825 (A0A249KGY0)
  4 Fe(II)-[cytochrome c] + O2 + 8 H(+)(in) = 4 Fe(III)-[cytochrome c] + 2 H2O + 4 H(+)(out) [RHEA:11436]
